AGORA2 Actinomyces sp HPA0247: Tyrosine metabolism
Organism: Actinomyces sp HPA0247
3 reactions and 3 genes.

reaction | equation | compartment | EC | gene rule | PMID
Arogenate dehydrogenase (NAD+) | L-Arogenate + Nicotinamide adenine dinucleotide <=> Carbon dioxide + Nicotinamide adenine dinucleotide - reduced + L-tyrosine | cytosol | 1.3.1.43 | HMPREF1478_RS08625 | -
Arogenate dehydrogenase (NADP+) | L-Arogenate + Nicotinamide adenine dinucleotide phosphate <=> Carbon dioxide + Nicotinamide adenine dinucleotide phosphate - reduced + L-tyrosine | cytosol | 1.3.1.78 | HMPREF1478_RS08625 | -
Tyrosine Transaminase | 2-Oxoglutarate + L-tyrosine <=> 3-(4-hydroxyphenyl)pyruvate + L-glutamate | cytosol | 2.6.1.1, 2.6.1.5, 2.6.1.57, 2.6.1.9 | HMPREF1478_RS07920 or (unknown gene and HMPREF1478_RS02875) | -